Organism: Shigella flexneri 2a 301, genome GCF_000006925.2 (Gammaproteobacteria); 1 of 18 orthologous groups of one pathway present.

- TraF, Type IV secretion/DNA transfer system protease TraF (COG4959): SF2630 (NP_708420.1, 324 aa)
Not found in this genome: VirB1 (COG6031), VirB2 (COG3838), VirB3 (COG3702), VirB4 (COG3451), VirB5 (COG6032), VirB6 (COG3704), VirB7 (COG6033), VirB8 (COG3736), VirB9 (COG3504), VirB10 (COG2948), VirB11 (COG0630), VirD2 (COG3843), VirD4 (COG3505), VirJ (COG3946), TrbD (COG5268), TrbF (COG3701), TrbL (COG3846)

Pathway or system: Type IV secretion system.
